Pathway: Sesquiterpenoid and triterpenoid biosynthesis - Nostoc sphaeroides
KEGG pathway nsh00909
Organism: Nostoc sphaeroides (Prokaryotes > Bacteria > Cyanobacteriota > Nostoc)
Genes are placed on KEGG's reference pathway by orthology. The organism may not use every step.
Class: Metabolism > Metabolism of terpenoids and polyketides

Reactions:
- trans,trans-Farnesyl diphosphate => Presqualene diphosphate. 2 trans,trans-Farnesyl diphosphate <=> Diphosphate + Presqualene diphosphate (R00702, EC 2.5.1.21). Catalysed by farnesyl-diphosphate farnesyltransferase: GXM_00272.
- Presqualene diphosphate => Squalene. Presqualene diphosphate + NADPH + H+ <=> Diphosphate + Squalene + NADP+ (R02872, EC 2.5.1.21). Catalysed by farnesyl-diphosphate farnesyltransferase: GXM_00272.
- Squalene <=> Diploptene (R07322, EC 5.4.99.17). Catalysed by squalene-hopene/tetraprenyl-beta-curcumene cyclase: GXM_01577.
- Squalene => Diplopterol. Squalene + H2O <=> Diplopterol (R07323, EC 4.2.1.129). Catalysed by squalene-hopene/tetraprenyl-beta-curcumene cyclase: GXM_01577.
